# Streptomycin biosynthesis - Kibdelosporangium phytohabitans
KEGG pathway kphy00521
Organism: Kibdelosporangium phytohabitans (Prokaryotes > Bacteria > Actinomycetota > Kibdelosporangium)
The steps and any description are KEGG's general ones. This genome's genes are matched to them by orthology.
Class: Metabolism > Biosynthesis of other secondary metabolites

Streptomycin is an aminocyclitol-aminoglycoside antibiotic produced by Streptomyces griseus. Streptomycin consists of aminocyclitol (streptidine), 6-deoxyhexose (streptose), and N-methyl-L-glucosamine moieties, which are formed by independent biosynthetic pathways. All of the moieties are derived from D-glucose. The streptidine moiety is synthesized via myo-inositol, which is then oxidized at C-1 and transaminated to give scyllo-inosamine. After phosphorylation, the compound is transamidinated by arginine. The same procedure is repeated at the C-3 position. The streptose moiety is made from D-glucose via a dTDP-glucose pathway. The exact biosynthetic route for the N-methyl-L-glucosamine moiety is unknown, though the biosynthetic gene cluster have been proposed.

## dTDP-L-Rha biosynthesis, Glc-1P => dTDP-L-Rha (module M00793, complete in this genome)
1. D-Glucose 1-phosphate => dTDP-glucose. dTTP + D-Glucose 1-phosphate <=> Diphosphate + dTDP-glucose (R02328, EC 2.7.7.24). Catalysed by glucose-1-phosphate thymidylyltransferase: AOZ06_22650, AOZ06_23345, AOZ06_32290, AOZ06_50125.
2. dTDP-glucose => dTDP-4-oxo-6-deoxy-D-glucose. dTDP-glucose <=> dTDP-4-oxo-6-deoxy-D-glucose + H2O (R06513, EC 4.2.1.46). Catalysed by dTDP-glucose 4,6-dehydratase: AOZ06_23385, AOZ06_29650, AOZ06_48225.
3. dTDP-4-oxo-6-deoxy-D-glucose <=> dTDP-4-dehydro-beta-L-rhamnose (R06514, EC 5.1.3.13). Catalysed by dTDP-4-dehydrorhamnose 3,5-epimerase: AOZ06_50985.
4. dTDP-4-dehydro-beta-L-rhamnose => dTDP-L-rhamnose. dTDP-L-rhamnose + NADP+ <=> dTDP-4-dehydro-beta-L-rhamnose + NADPH + H+ (R02777, EC 1.1.1.133). Catalysed by dTDP-4-dehydrorhamnose reductase: AOZ06_48220.

## Further reactions
  D-Glucose 6-phosphate <=> 1D-myo-Inositol 3-phosphate (R07324, EC 5.5.1.4). Catalysed by myo-inositol-1-phosphate synthase: AOZ06_33000, AOZ06_52625.
  1D-myo-Inositol 3-phosphate => myo-Inositol. 1D-myo-Inositol 3-phosphate + H2O <=> myo-Inositol + Orthophosphate (R01187, EC 3.1.3.25). Catalysed by myo-inositol-1(or 4)-monophosphatase: AOZ06_05230, AOZ06_14620, AOZ06_19105, AOZ06_48930, AOZ06_50305.
  myo-Inositol => 2,4,6/3,5-Pentahydroxycyclohexanone. myo-Inositol + NAD+ <=> 2,4,6/3,5-Pentahydroxycyclohexanone + NADH + H+ (R01183, EC 1.1.1.18). Catalysed by myo-inositol 2-dehydrogenase / D-chiro-inositol 1-dehydrogenase: AOZ06_51545.
  D-Glucose => D-Glucose 6-phosphate. ATP + D-Glucose <=> ADP + D-Glucose 6-phosphate (R00299, EC 2.7.1.2). Catalysed by glucokinase: AOZ06_02150, AOZ06_13610, AOZ06_27585, AOZ06_52465.

## Compounds on the reference map, across all species
D-Glucose; D-Glucose 6-phosphate; D-Glucose 1-phosphate; myo-Inositol; Streptomycin; dTDP-4-dehydro-beta-L-rhamnose; 2,4,6/3,5-Pentahydroxycyclohexanone; dTDP-glucose; Streptidine 6-phosphate; Streptomycin 6-phosphate; 1-Amino-1-deoxy-scyllo-inositol; Dihydrostreptomycin 6-phosphate; 1-Amino-1-deoxy-scyllo-inositol 4-phosphate; 1-Guanidino-1-deoxy-scyllo-inositol 4-phosphate; 1D-1-Guanidino-3-amino-1,3-dideoxy-scyllo-inositol; dTDP-L-rhamnose; dTDP-L-dihydrostreptose; 1D-myo-Inositol 3-phosphate; 1-Guanidino-1-deoxy-scyllo-inositol; 1D-1-Guanidino-1-deoxy-3-dehydro-scyllo-inositol; O-(1->4)-alpha-L-Dihydrostreptosyl-streptidine 6-phosphate; NDP-N-methyl-L-glucosamine; N1-Amidinostreptamine 6-phosphate; dTDP-4-oxo-6-deoxy-D-glucose

## Modules complete in this genome
  dTDP-L-Rha biosynthesis, Glc-1P => dTDP-L-Rha (M00793)

## Related pathways
  Polyketide sugar unit biosynthesis
